Pathway: Hippo signaling pathway - multiple species - Bombus impatiens (common eastern bumble bee)
KEGG pathway bim04392
Organism: Bombus impatiens (common eastern bumble bee) (Eukaryotes > Animals > Insects > Hymenoptera)
Genes are placed on KEGG's reference pathway by orthology. The organism may not use every step.
Class: Environmental Information Processing > Signal transduction

Interactions and regulation (reference wiring, genes placed by orthology)
ds indirectly activates the complex of kibra + Mer.
ft indirectly activates the complex of kibra + Mer.
100746962 [CSNK1E] indirectly activates the complex of kibra + Mer.
kibra indirectly activates the complex of 100741526 [SAV1] + hpo.
Rassf inhibits hpo.
hpo activates wts and mats by phosphorylation.
wts inhibits yki by phosphorylation.
jub inhibits 100741526 [SAV1] and wts.
yki binds scalloped.
ds indirectly activates the complex of kibra + Mer + 100741674 [EX].
ft indirectly activates the complex of kibra + Mer + 100741674 [EX].
100746962 [CSNK1E] indirectly activates the complex of kibra + Mer + 100741674 [EX].
kibra indirectly activates the complex of 100741526 [SAV1] + hpo.
wts inhibits yki.
Pak3 indirectly activates scalloped.

Genes
ds (100749750): protein dachsous [K16507]
ft (100747534): LOW QUALITY PROTEIN: cadherin-related tumor suppressor [K16669]
100746962: casein kinase I isoform X1 [K08960; EC 2.7.11.1]
Mer (100741788): merlin isoform X3 [K16684]
kibra (100741514): protein kibra isoform X1 [K16685]
hpo (100740961): serine/threonine-protein kinase 3 isoform X2 [K04412]
100741526: scaffold protein salvador isoform X1 [K16686]
wts (100749356): serine/threonine-protein kinase Warts [K08791; EC 2.7.11.1]
mats (100743569): MOB kinase activator-like 1 isoform X1 [K06685]
jub (100740563): LIM domain-containing protein jub [K16682]
yki (100741078): transcriptional coactivator YAP1 [K16687]
scalloped (100741755): transcriptional enhancer factor TEF-1 isoform X1 [K09448]
100741674: protein expanded-like [K16683]
Rassf (100742736): uncharacterized protein LOC100742736 [K09851]
Pak3 (100741982): serine/threonine-protein kinase PAK 1 [K04409; EC 2.7.11.1]
